A KEGG organism pathway
Organism: Camelus dromedarius (Arabian camel) (Eukaryotes > Animals > Mammals > Artiodactyla)
Derived from the reference map by orthology, which does not show that the pathway is active here.

[Reaction sequence 1]
Step 1: Pregnenolone => 17alpha-Hydroxypregnenolone. Pregnenolone + [Reduced NADPH---hemoprotein reductase] + Oxygen <=> 17alpha-Hydroxypregnenolone + [Oxidized NADPH---hemoprotein reductase] + H2O (R03783, EC 1.14.14.19). Catalysed by steroid 17alpha-monooxygenase / 17alpha-hydroxyprogesterone deacetylase: 105095024.
Step 2: 17alpha-Hydroxypregnenolone <=> 17alpha-Hydroxyprogesterone. 17alpha-Hydroxypregnenolone + NAD+ <=> 17alpha-Hydroxyprogesterone + NADH + H+ (R03327, EC 1.1.1.145, 5.3.3.1). Catalysed by 3beta-hydroxy-Delta5-steroid dehydrogenase / steroid Delta-isomerase: 105089475.
Step 3: 17alpha-Hydroxyprogesterone => 5alpha-Pregnan-17alpha-ol-3,20-dione. 5alpha-Pregnan-17alpha-ol-3,20-dione + NADP+ <=> 17alpha-Hydroxyprogesterone + NADPH + H+ (R13215, EC 1.3.1.22). Catalysed by 3-oxo-5-alpha-steroid 4-dehydrogenase 1: SRD5A1 (105094037).
Step 4: 5alpha-Pregnan-17alpha-ol-3,20-dione => 5alpha-Pregnane-3alpha,17alpha-diol-20-one. 5alpha-Pregnan-17alpha-ol-3,20-dione + NADH + H+ <=> 5alpha-Pregnane-3alpha,17alpha-diol-20-one + NAD+ (R13216, EC 1.1.1.239). Catalysed by 17beta-estradiol 17-dehydrogenase / all-trans-retinol dehydrogenase (NAD+) / 3alpha(17beta)-hydroxysteroid dehydrogenase (NAD+): 105096750.
Step 5: 5alpha-Pregnane-3alpha,17alpha-diol-20-one => Androsterone. 5alpha-Pregnane-3alpha,17alpha-diol-20-one + [Reduced NADPH---hemoprotein reductase] + Oxygen <=> Androsterone + Acetate + [Oxidized NADPH---hemoprotein reductase] + H2O (R13218, EC 1.14.14.32). Catalysed by steroid 17alpha-monooxygenase / 17alpha-hydroxyprogesterone deacetylase: 105095024.
Step 6: Androsterone => Androstan-3alpha,17beta-diol. Androstan-3alpha,17beta-diol + NAD+ <=> Androsterone + NADH + H+ (R13039, EC 1.1.1.51, 1.1.1.-). Catalysed by aldo-keto reductase family 1 member C3: 105105880, 105104488, 105104489; hydroxysteroid 17beta dehydrogenase 11: HSD17B11 (105091581). Alternatively: Androsterone + NADPH + H+ <=> Androstan-3alpha,17beta-diol + NADP+ (R13219, EC 1.1.1.51, 1.1.1.64). Catalysed by aldo-keto reductase family 1 member C3: 105105880, 105104488, 105104489; testosterone 17beta-dehydrogenase (NADP+): HSD17B3 (105084686).
Step 7: Androstan-3alpha,17beta-diol <=> Dihydrotestosterone. Androstan-3alpha,17beta-diol + NAD+ <=> Dihydrotestosterone + NADH + H+ (R04330, EC 1.1.1.239). Catalysed by 17beta-estradiol 17-dehydrogenase / all-trans-retinol dehydrogenase (NAD+) / 3alpha(17beta)-hydroxysteroid dehydrogenase (NAD+): 105096750.

[Reaction sequence 2]
Step 1: Cholesterol => 20alpha-Hydroxycholesterol. Cholesterol + Oxygen + 2 H+ + 2 Reduced adrenal ferredoxin <=> 20alpha-Hydroxycholesterol + H2O + 2 Oxidized adrenal ferredoxin (R01454, EC 1.14.15.6). Catalysed by cholesterol monooxygenase (side-chain-cleaving): 105087270.
Step 2: 20alpha-Hydroxycholesterol => 20alpha,22beta-Dihydroxycholesterol. 20alpha-Hydroxycholesterol + Oxygen + 2 Reduced adrenal ferredoxin + 2 H+ <=> 20alpha,22beta-Dihydroxycholesterol + H2O + 2 Oxidized adrenal ferredoxin (R04854, EC 1.14.15.6). Catalysed by cholesterol monooxygenase (side-chain-cleaving): 105087270.
Step 3: From the substrate of step 1: Cholesterol => 22(R)-Hydroxycholesterol. Cholesterol + Oxygen + 2 Reduced adrenal ferredoxin + 2 H+ <=> 22(R)-Hydroxycholesterol + H2O + 2 Oxidized adrenal ferredoxin (R02723, EC 1.14.15.6). Catalysed by cholesterol monooxygenase (side-chain-cleaving): 105087270.
Step 4: 22(R)-Hydroxycholesterol => 20alpha,22beta-Dihydroxycholesterol. 22(R)-Hydroxycholesterol + Oxygen + 2 Reduced adrenal ferredoxin + 2 H+ <=> 20alpha,22beta-Dihydroxycholesterol + H2O + 2 Oxidized adrenal ferredoxin (R04855, EC 1.14.15.6). Catalysed by cholesterol monooxygenase (side-chain-cleaving): 105087270.
Step 5: 20alpha,22beta-Dihydroxycholesterol => Pregnenolone. 20alpha,22beta-Dihydroxycholesterol + Oxygen + 2 Reduced adrenal ferredoxin + 2 H+ <=> 4-Methylpentanal + Pregnenolone + 2 H2O + 2 Oxidized adrenal ferredoxin (R03933, EC 1.14.15.6). Catalysed by cholesterol monooxygenase (side-chain-cleaving): 105087270.
Step 6: Pregnenolone <=> Progesterone. Pregnenolone + NAD+ <=> Progesterone + NADH + H+ (R02216, EC 1.1.1.145, 5.3.3.1). Catalysed by 3beta-hydroxy-Delta5-steroid dehydrogenase / steroid Delta-isomerase: 105089475.

[Reaction sequence 3]
Step 1: Pregnenolone => 17alpha-Hydroxypregnenolone. Reaction R03783 (105095024), as in step 1 of reaction sequence 1.
Step 2: 17alpha-Hydroxypregnenolone => Dehydroepiandrosterone. 17alpha-Hydroxypregnenolone + [Reduced NADPH---hemoprotein reductase] + Oxygen <=> Dehydroepiandrosterone + Acetate + [Oxidized NADPH---hemoprotein reductase] + H2O (R08517, EC 1.14.14.32). Catalysed by steroid 17alpha-monooxygenase / 17alpha-hydroxyprogesterone deacetylase: 105095024.
Step 3: Dehydroepiandrosterone => Androstenedione. Dehydroepiandrosterone + NAD+ <=> Androstenedione + NADH + H+ (R01837, EC 1.1.1.145, 5.3.3.1). Catalysed by 3beta-hydroxy-Delta5-steroid dehydrogenase / steroid Delta-isomerase: 105089475.
Step 4: Androstenedione => 19-Hydroxyandrost-4-ene-3,17-dione. Androstenedione + [Reduced NADPH---hemoprotein reductase] + Oxygen <=> 19-Hydroxyandrost-4-ene-3,17-dione + [Oxidized NADPH---hemoprotein reductase] + H2O (R01840, EC 1.14.14.14). Catalysed by aromatase: 105106135, 116153434, 105086637.
Step 5: 19-Hydroxyandrost-4-ene-3,17-dione => 19-Oxoandrost-4-ene-3,17-dione. 19-Hydroxyandrost-4-ene-3,17-dione + [Reduced NADPH---hemoprotein reductase] + Oxygen <=> 19-Oxoandrost-4-ene-3,17-dione + [Oxidized NADPH---hemoprotein reductase] + 2 H2O (R04759, EC 1.14.14.14). Catalysed by aromatase: 105106135, 116153434, 105086637.
Step 6: 19-Oxoandrost-4-ene-3,17-dione => Estrone. 19-Oxoandrost-4-ene-3,17-dione + Oxygen + [Reduced NADPH---hemoprotein reductase] <=> Estrone + Formate + [Oxidized NADPH---hemoprotein reductase] + H2O (R02351, EC 1.14.14.14). Catalysed by aromatase: 105106135, 116153434, 105086637.

[Reaction sequence 4]
Step 1: Pregnenolone => 17alpha-Hydroxypregnenolone. Reaction R03783 (105095024), as in step 1 of reaction sequence 1.
Step 2: 17alpha-Hydroxypregnenolone => Dehydroepiandrosterone. Reaction R08517 (105095024), as in step 2 of reaction sequence 3.
Step 3: Dehydroepiandrosterone => Androstenedione. Reaction R01837 (105089475), as in step 3 of reaction sequence 3.
Step 4: Androstenedione <=> Testosterone. Testosterone + NAD+ <=> Androstenedione + NADH + H+ (R01836, EC 1.1.1.239, 1.1.1.51). Catalysed by aldo-keto reductase family 1 member C3: 105105880, 105104488, 105104489; 17beta-estradiol 17-dehydrogenase / 3alpha(17beta)-hydroxysteroid dehydrogenase (NAD+): HSD17B2 (105089442); 17beta-estradiol 17-dehydrogenase / all-trans-retinol dehydrogenase (NAD+) / 3alpha(17beta)-hydroxysteroid dehydrogenase (NAD+): 105096750; 17beta-estradiol 17-dehydrogenase / 3alpha(17beta)-hydroxysteroid dehydrogenase (NAD+) / 3-oxoacyl-[acyl-carrier protein] reductase alpha subunit: HSD17B8 (105101392). Alternatively: Testosterone + NADP+ <=> Androstenedione + NADPH + H+ (R01838, EC 1.1.1.51, 1.1.1.64). Catalysed by aldo-keto reductase family 1 member C3: 105105880, 105104488, 105104489; testosterone 17beta-dehydrogenase (NADP+): HSD17B3.
Step 5: Testosterone => Dihydrotestosterone. Dihydrotestosterone + NADP+ <=> Testosterone + NADPH + H+ (R02497, EC 1.3.1.22). Catalysed by 3-oxo-5-alpha-steroid 4-dehydrogenase 1: SRD5A1; 3-oxo-5-alpha-steroid 4-dehydrogenase 2: SRD5A2 (105095594); 3-oxo-5-alpha-steroid 4-dehydrogenase 3 / polyprenol reductase: SRD5A3 (105091542).

[Reaction sequence 5]
Step 1: Progesterone => 17alpha-Hydroxyprogesterone. Progesterone + [Reduced NADPH---hemoprotein reductase] + Oxygen <=> 17alpha-Hydroxyprogesterone + [Oxidized NADPH---hemoprotein reductase] + H2O (R02211, EC 1.14.14.19). Catalysed by steroid 17alpha-monooxygenase / 17alpha-hydroxyprogesterone deacetylase: 105095024.
Step 2: 17alpha-Hydroxyprogesterone => 11-Deoxycortisol. 17alpha-Hydroxyprogesterone + [Reduced NADPH---hemoprotein reductase] + Oxygen <=> 11-Deoxycortisol + [Oxidized NADPH---hemoprotein reductase] + H2O (R03326, EC 1.14.14.16). Catalysed by steroid 21-monooxygenase: 105087514.
Step 3: 11-Deoxycortisol => Cortisol. 11-Deoxycortisol + 2 Reduced ferredoxin + Oxygen + 2 H+ <=> Cortisol + 2 Oxidized ferredoxin + H2O (R02843, EC 1.14.15.4). Catalysed by steroid 11beta-monooxygenase: 105106427.
Step 4: Cortisol => Cortisone. Cortisol + NAD+ <=> Cortisone + NADH + H+ (R02834, EC 1.1.1.-). Catalysed by corticosteroid 11-beta-dehydrogenase isozyme 2: HSD11B2 (105088484). Alternatively: Cortisol + NADP+ <=> Cortisone + NADPH + H+ (R02836, EC 1.1.1.146). Catalysed by corticosteroid 11-beta-dehydrogenase isozyme 1: HSD11B1 (105099329), HSD11B1L (105091757).

[Reaction sequence 6 (genes listed for only part of it)]
Step 1: Progesterone => 11-Deoxycorticosterone. Progesterone + [Reduced NADPH---hemoprotein reductase] + Oxygen <=> 11-Deoxycorticosterone + [Oxidized NADPH---hemoprotein reductase] + H2O (R02213, EC 1.14.14.16). Catalysed by steroid 21-monooxygenase: 105087514.
Step 2: 11-Deoxycorticosterone => Corticosterone. 11-Deoxycorticosterone + 2 Reduced ferredoxin + Oxygen + 2 H+ <=> Corticosterone + 2 Oxidized ferredoxin + H2O (R03851, EC 1.14.15.4). Catalysed by steroid 11beta-monooxygenase: 105106427.
Step 3: Corticosterone => 18-Hydroxycorticosterone. Reaction R03262. No gene is listed for this step.
Step 4: 18-Hydroxycorticosterone => Aldosterone. Reaction R03263. No gene is listed for this step.

[Further reactions]
- Pregnenolone => 21-Hydroxypregnenolone. Pregnenolone + [Reduced NADPH---hemoprotein reductase] + Oxygen <=> 21-Hydroxypregnenolone + [Oxidized NADPH---hemoprotein reductase] + H2O (R03784, EC 1.14.14.16). Catalysed by steroid 21-monooxygenase: 105087514.
- 21-Hydroxypregnenolone => 11-Deoxycorticosterone. 21-Hydroxypregnenolone + NAD+ <=> 11-Deoxycorticosterone + NADH + H+ (R04163, EC 1.1.1.145, 5.3.3.1). Catalysed by 3beta-hydroxy-Delta5-steroid dehydrogenase / steroid Delta-isomerase: 105089475.
- 11-Deoxycorticosterone => 5alpha-Dihydrodeoxycorticosterone. 11-Deoxycorticosterone + NADPH + H+ <=> 5alpha-Dihydrodeoxycorticosterone + NADP+ (R08954, EC 1.3.1.22). Catalysed by 3-oxo-5-alpha-steroid 4-dehydrogenase 1: SRD5A1; 3-oxo-5-alpha-steroid 4-dehydrogenase 2: SRD5A2; 3-oxo-5-alpha-steroid 4-dehydrogenase 3 / polyprenol reductase: SRD5A3.
- 5alpha-Dihydrodeoxycorticosterone => Allotetrahydrodeoxycorticosterone. 5alpha-Dihydrodeoxycorticosterone + NADPH + H+ <=> Allotetrahydrodeoxycorticosterone + NADP+ (R08955, EC 1.1.1.213). Catalysed by aldo-keto reductase family 1 member C3: 105105880, 105104488, 105104489.
- Pregnenolone => 3beta-Hydroxypregn-5-en-20-one sulfate. Pregnenolone + Sulfate <=> 3beta-Hydroxypregn-5-en-20-one sulfate + H2O (R08942, EC 3.1.6.2). Catalysed by steryl-sulfatase: STS (105086567).
- Pregnenolone => 7alpha-Hydroxypregnenolone. Pregnenolone + NADPH + H+ + Oxygen <=> 7alpha-Hydroxypregnenolone + NADP+ + H2O (R08943, EC 1.14.14.29). Catalysed by 25/26-hydroxycholesterol 7alpha-hydroxylase: 105094653.
- Pregnenolone => 3beta-Hydroxypregn-5-en-20-one sulfate. Pregnenolone + 3'-Phosphoadenylyl sulfate <=> 3beta-Hydroxypregn-5-en-20-one sulfate + Adenosine 3',5'-bisphosphate (R08978, EC 2.8.2.2). Catalysed by alcohol sulfotransferase: SULT2B1 (105102909).
- 17alpha-Hydroxypregnenolone => 17alpha,21-Dihydroxypregnenolone. 17alpha-Hydroxypregnenolone + [Reduced NADPH---hemoprotein reductase] + Oxygen <=> 17alpha,21-Dihydroxypregnenolone + [Oxidized NADPH---hemoprotein reductase] + H2O (R04675, EC 1.14.14.16). Catalysed by steroid 21-monooxygenase: 105087514.
- 17alpha,21-Dihydroxypregnenolone => 11-Deoxycortisol. 11-Deoxycortisol + H+ + NADH <=> 17alpha,21-Dihydroxypregnenolone + NAD+ (R04849, EC 1.1.1.145, 5.3.3.1). Catalysed by 3beta-hydroxy-Delta5-steroid dehydrogenase / steroid Delta-isomerase: 105089475.
- 17alpha,21-Dihydroxypregnenolone => 11beta,17alpha,21-Trihydroxypregnenolone. 17alpha,21-Dihydroxypregnenolone + 2 Reduced ferredoxin + Oxygen + 2 H+ <=> 11beta,17alpha,21-Trihydroxypregnenolone + 2 Oxidized ferredoxin + H2O (R04850, EC 1.14.15.4). Catalysed by steroid 11beta-monooxygenase: 105106427.
- 11beta,17alpha,21-Trihydroxypregnenolone => Cortisol. Cortisol + H+ + NADH <=> 11beta,17alpha,21-Trihydroxypregnenolone + NAD+ (R02840, EC 1.1.1.145, 5.3.3.1). Catalysed by 3beta-hydroxy-Delta5-steroid dehydrogenase / steroid Delta-isomerase: 105089475.
- Cortisol => Dihydrocortisol. Dihydrocortisol + NADP+ <=> Cortisol + NADPH + H+ (R02841, EC 1.3.1.3). Catalysed by 3-oxo-5-beta-steroid 4-dehydrogenase: AKR1D1 (105091623).
- 11beta-Hydroxyandrost-4-ene-3,17-dione => Adrenosterone. 11beta-Hydroxyandrost-4-ene-3,17-dione + NADP+ <=> Adrenosterone + NADPH + H+ (R04758, EC 1.1.1.146). Catalysed by corticosteroid 11-beta-dehydrogenase isozyme 1: HSD11B1, HSD11B1L.
- 11beta-Hydroxyandrost-4-ene-3,17-dione => 11beta,17beta-Dihydroxy-4-androsten-3-one. 11beta,17beta-Dihydroxy-4-androsten-3-one + NAD+ <=> 11beta-Hydroxyandrost-4-ene-3,17-dione + NADH + H+ (R08945, EC 1.1.1.62). Catalysed by 17beta-estradiol 17-dehydrogenase: HSD17B1 (105090463); 17beta-estradiol 17-dehydrogenase / very-long-chain 3-oxoacyl-CoA reductase: HSD17B12 (105106832), 105095461; 17beta-estradiol 17-dehydrogenase / 3alpha(17beta)-hydroxysteroid dehydrogenase (NAD+): HSD17B2; 17beta-estradiol 17-dehydrogenase / all-trans-retinol dehydrogenase (NAD+) / 3alpha(17beta)-hydroxysteroid dehydrogenase (NAD+): 105096750; 17beta-estradiol 17-dehydrogenase / 3alpha(17beta)-hydroxysteroid dehydrogenase (NAD+) / 3-oxoacyl-[acyl-carrier protein] reductase alpha subunit: HSD17B8; 17beta-estradiol 17-dehydrogenase / 3beta-hydroxysteroid 3-dehydrogenase: HSD17B7 (105092702).
- 11beta-Hydroxyandrost-4-ene-3,17-dione => 11beta,17beta-Dihydroxy-4-androsten-3-one. 11beta,17beta-Dihydroxy-4-androsten-3-one + NADP+ <=> 11beta-Hydroxyandrost-4-ene-3,17-dione + NADPH + H+ (R08980, EC 1.1.1.62). Catalysed by 17beta-estradiol 17-dehydrogenase: HSD17B1; 17beta-estradiol 17-dehydrogenase / very-long-chain 3-oxoacyl-CoA reductase: HSD17B12, 105095461; 17beta-estradiol 17-dehydrogenase / 3alpha(17beta)-hydroxysteroid dehydrogenase (NAD+): HSD17B2; 17beta-estradiol 17-dehydrogenase / all-trans-retinol dehydrogenase (NAD+) / 3alpha(17beta)-hydroxysteroid dehydrogenase (NAD+): 105096750; 17beta-estradiol 17-dehydrogenase / 3alpha(17beta)-hydroxysteroid dehydrogenase (NAD+) / 3-oxoacyl-[acyl-carrier protein] reductase alpha subunit: HSD17B8; 17beta-estradiol 17-dehydrogenase / 3beta-hydroxysteroid 3-dehydrogenase: HSD17B7.
- 17alpha-Hydroxyprogesterone => 21-Deoxycortisol. 17alpha-Hydroxyprogesterone + 2 Reduced ferredoxin + Oxygen + 2 H+ <=> 21-Deoxycortisol + 2 Oxidized ferredoxin + H2O (R03329, EC 1.14.15.4). Catalysed by steroid 11beta-monooxygenase: 105106427.
- 21-Deoxycortisol => Cortisol. 21-Deoxycortisol + [Reduced NADPH---hemoprotein reductase] + Oxygen <=> Cortisol + [Oxidized NADPH---hemoprotein reductase] + H2O (R02838, EC 1.14.14.16). Catalysed by steroid 21-monooxygenase: 105087514.
- 21-Deoxycortisol => 11beta-Hydroxyandrost-4-ene-3,17-dione. 21-Deoxycortisol + [Reduced NADPH---hemoprotein reductase] + Oxygen <=> 11beta-Hydroxyandrost-4-ene-3,17-dione + Acetate + [Oxidized NADPH---hemoprotein reductase] + H2O (R13460, EC 1.14.14.32). Catalysed by steroid 17alpha-monooxygenase / 17alpha-hydroxyprogesterone deacetylase: 105095024.
- 17alpha-Hydroxyprogesterone => Androstenedione. 17alpha-Hydroxyprogesterone + [Reduced NADPH---hemoprotein reductase] + Oxygen <=> Androstenedione + Acetate + [Oxidized NADPH---hemoprotein reductase] + H2O (R08518, EC 1.14.14.32). Catalysed by steroid 17alpha-monooxygenase / 17alpha-hydroxyprogesterone deacetylase: 105095024.
- Androstenedione => 5beta-Androstane-3,17-dione. 5beta-Androstane-3,17-dione + NADP+ <=> H+ + NADPH + Androstenedione (R01835, EC 1.3.1.3). Catalysed by 3-oxo-5-beta-steroid 4-dehydrogenase: AKR1D1.
- Etiocholanolone => Etiocholan-3alpha-ol-17-one 3-glucuronide. Etiocholanolone + UDP-glucuronate <=> Etiocholan-3alpha-ol-17-one 3-glucuronide + UDP (R04352, EC 2.4.1.17). Catalysed by glucuronosyltransferase: 105090959, 105090960, 105105244, 105101504, 105101503, 116158185, 116158189, 105090961.
- Androstenedione => 11beta-Hydroxyandrost-4-ene-3,17-dione. 2 Reduced adrenal ferredoxin + Androstenedione + Oxygen + 2 H+ <=> 11beta-Hydroxyandrost-4-ene-3,17-dione + 2 Oxidized adrenal ferredoxin + H2O (R02725, EC 1.14.15.4). Catalysed by steroid 11beta-monooxygenase: 105106427.
- Androstenedione => 5alpha-Androstane-3,17-dione. 5alpha-Androstane-3,17-dione + NADP+ <=> Androstenedione + NADPH + H+ (R10242, EC 1.3.1.22). Catalysed by 3-oxo-5-alpha-steroid 4-dehydrogenase 1: SRD5A1; 3-oxo-5-alpha-steroid 4-dehydrogenase 2: SRD5A2; 3-oxo-5-alpha-steroid 4-dehydrogenase 3 / polyprenol reductase: SRD5A3.
- 5alpha-Androstane-3,17-dione => Androsterone. Androsterone + NAD+ <=> 5alpha-Androstane-3,17-dione + NADH + H+ (R02476, EC 1.1.1.239). Catalysed by 17beta-estradiol 17-dehydrogenase / all-trans-retinol dehydrogenase (NAD+) / 3alpha(17beta)-hydroxysteroid dehydrogenase (NAD+): 105096750.
- Androsterone => Androsterone glucuronide. Androsterone + UDP-glucuronate <=> Androsterone glucuronide + UDP (R02478, EC 2.4.1.17). Catalysed by glucuronosyltransferase: 105090959, 105090960, 105105244, 105101504, 105101503, 116158185, 116158189, 105090961.
- 5alpha-Androstane-3,17-dione => Dihydrotestosterone. 5alpha-Androstane-3,17-dione + NADPH + H+ <=> Dihydrotestosterone + NADP+ (R13220, EC 1.1.1.51, 1.1.1.64). Catalysed by aldo-keto reductase family 1 member C3: 105105880, 105104488, 105104489; testosterone 17beta-dehydrogenase (NADP+): HSD17B3.
- 5alpha-Androstane-3,17-dione => Dihydrotestosterone. 5alpha-Androstane-3,17-dione + NADH + H+ <=> Dihydrotestosterone + NAD+ (R13221, EC 1.1.1.51). Catalysed by aldo-keto reductase family 1 member C3: 105105880, 105104488, 105104489.
- Cholesterol => Cholesterol sulfate. Cholesterol + Sulfate <=> Cholesterol sulfate + H2O (R08941, EC 3.1.6.2). Catalysed by steryl-sulfatase: STS.
- Cholesterol => Cholesterol sulfate. Cholesterol + 3'-Phosphoadenylyl sulfate <=> Cholesterol sulfate + Adenosine 3',5'-bisphosphate (R08977, EC 2.8.2.2). Catalysed by alcohol sulfotransferase: SULT2B1.
- 20alpha-Hydroxycholesterol => 17alpha,20alpha-Dihydroxycholesterol. 20alpha-Hydroxycholesterol + [Reduced NADPH---hemoprotein reductase] + Oxygen <=> 17alpha,20alpha-Dihydroxycholesterol + [Oxidized NADPH---hemoprotein reductase] + H2O (R04853, EC 1.14.14.19). Catalysed by steroid 17alpha-monooxygenase / 17alpha-hydroxyprogesterone deacetylase: 105095024.
- 17alpha,20alpha-Dihydroxycholesterol => 4-Methylpentanal + 17alpha-Hydroxypregnenolone. 17alpha,20alpha-Dihydroxycholesterol + 2 Oxygen + 4 H+ + 4 Reduced adrenal ferredoxin <=> 17alpha-Hydroxypregnenolone + 4-Methylpentanal + 3 H2O + 4 Oxidized adrenal ferredoxin (R04676, EC 1.14.15.6). Catalysed by cholesterol monooxygenase (side-chain-cleaving): 105087270.
- Progesterone => 5alpha-Pregnane-3,20-dione. 5alpha-Pregnane-3,20-dione + NADP+ <=> Progesterone + NADPH + H+ (R02208, EC 1.3.1.22). Catalysed by 3-oxo-5-alpha-steroid 4-dehydrogenase 1: SRD5A1; 3-oxo-5-alpha-steroid 4-dehydrogenase 2: SRD5A2; 3-oxo-5-alpha-steroid 4-dehydrogenase 3 / polyprenol reductase: SRD5A3.
- 5alpha-Pregnane-3,20-dione => Allopregnanolone. 5alpha-Pregnane-3,20-dione + NADPH + H+ <=> Allopregnanolone + NADP+ (R08957, EC 1.1.1.213). Catalysed by aldo-keto reductase family 1 member C3: 105105880, 105104488, 105104489.
- Allopregnanolone => 5alpha-Pregnane-3alpha,17alpha-diol-20-one. Allopregnanolone + [Reduced NADPH---hemoprotein reductase] + Oxygen <=> 5alpha-Pregnane-3alpha,17alpha-diol-20-one + [Oxidized NADPH---hemoprotein reductase] + H2O (R13213, EC 1.14.14.19). Catalysed by steroid 17alpha-monooxygenase / 17alpha-hydroxyprogesterone deacetylase: 105095024.
- 5alpha-Pregnan-20alpha-ol-3-one => 5alpha-Pregnane-3alpha,20alpha-diol. 5alpha-Pregnan-20alpha-ol-3-one + NADPH + H+ <=> 5alpha-Pregnane-3alpha,20alpha-diol + NADP+ (R08960, EC 1.1.1.213). Catalysed by aldo-keto reductase family 1 member C3: 105105880, 105104488, 105104489.
- 5alpha-Pregnane-3,20-dione => 5alpha-Pregnan-17alpha-ol-3,20-dione. 5alpha-Pregnane-3,20-dione + [Reduced NADPH---hemoprotein reductase] + Oxygen <=> 5alpha-Pregnan-17alpha-ol-3,20-dione + [Oxidized NADPH---hemoprotein reductase] + H2O (R13212, EC 1.14.14.19). Catalysed by steroid 17alpha-monooxygenase / 17alpha-hydroxyprogesterone deacetylase: 105095024.
- Progesterone <=> 5beta-Pregnane-3,20-dione. 5beta-Pregnane-3,20-dione + Acceptor <=> Progesterone + Reduced acceptor (R02215, EC 1.3.99.6). Catalysed by 3-oxo-5-beta-steroid 4-dehydrogenase: AKR1D1.
- Progesterone => 11beta-Hydroxyprogesterone. Progesterone + 2 Reduced ferredoxin + Oxygen + 2 H+ <=> 11beta-Hydroxyprogesterone + 2 Oxidized ferredoxin + H2O (R02218, EC 1.14.15.4). Catalysed by steroid 11beta-monooxygenase: 105106427.
- 11beta-Hydroxyprogesterone => Corticosterone. 11beta-Hydroxyprogesterone + [Reduced NADPH---hemoprotein reductase] + Oxygen <=> Corticosterone + [Oxidized NADPH---hemoprotein reductase] + H2O (R03849, EC 1.14.14.16). Catalysed by steroid 21-monooxygenase: 105087514.
- Corticosterone => 11-Dehydrocorticosterone. Corticosterone + NAD+ <=> 11-Dehydrocorticosterone + NADH + H+ (R03847, EC 1.1.1.-). Catalysed by corticosteroid 11-beta-dehydrogenase isozyme 2: HSD11B2.
- Corticosterone => 11-Dehydrocorticosterone. Corticosterone + NADP+ <=> 11-Dehydrocorticosterone + NADPH + H+ (R03848, EC 1.1.1.146). Catalysed by corticosteroid 11-beta-dehydrogenase isozyme 1: HSD11B1, HSD11B1L.
- 11beta-Hydroxyprogesterone => 21-Deoxycortisol. 21-Deoxycortisol + [Oxidized NADPH---hemoprotein reductase] + H2O <=> 11beta-Hydroxyprogesterone + [Reduced NADPH---hemoprotein reductase] + Oxygen (R04852, EC 1.14.14.19). Catalysed by steroid 17alpha-monooxygenase / 17alpha-hydroxyprogesterone deacetylase: 105095024.
- Progesterone => 5beta-Pregnane-3,20-dione. Progesterone + NADPH + H+ <=> 5beta-Pregnane-3,20-dione + NADP+ (R02219, EC 1.3.1.3). Catalysed by 3-oxo-5-beta-steroid 4-dehydrogenase: AKR1D1.
- Dehydroepiandrosterone => Dehydroepiandrosterone sulfate. 3'-Phosphoadenylyl sulfate + Dehydroepiandrosterone <=> Adenosine 3',5'-bisphosphate + Dehydroepiandrosterone sulfate (R03405, EC 2.8.2.2). Catalysed by alcohol sulfotransferase: SULT2B1.
- Dehydroepiandrosterone sulfate => Dehydroepiandrosterone. Dehydroepiandrosterone sulfate + H2O <=> Dehydroepiandrosterone + Sulfate (R03404, EC 3.1.6.2). Catalysed by steryl-sulfatase: STS.
- Dehydroepiandrosterone => Androstenediol. Androstenediol + NAD+ <=> Dehydroepiandrosterone + NADH + H+ (R03406, EC 1.1.1.51). Catalysed by aldo-keto reductase family 1 member C3: 105105880, 105104488, 105104489.
- Androstenediol => Testosterone. Testosterone + H+ + NADH <=> Androstenediol + NAD+ (R02499, EC 1.1.1.145, 5.3.3.1). Catalysed by 3beta-hydroxy-Delta5-steroid dehydrogenase / steroid Delta-isomerase: 105089475.
- Testosterone => 5beta-Dihydrotestosterone. 5beta-Dihydrotestosterone + NADP+ <=> Testosterone + NADPH + H+ (R02498, EC 1.3.1.3). Catalysed by 3-oxo-5-beta-steroid 4-dehydrogenase: AKR1D1.
- Testosterone => 19-Hydroxytestosterone. Testosterone + [Reduced NADPH---hemoprotein reductase] + Oxygen <=> 19-Hydroxytestosterone + [Oxidized NADPH---hemoprotein reductase] + H2O (R02501, EC 1.14.14.14). Catalysed by aromatase: 105106135, 116153434, 105086637.
- 19-Hydroxytestosterone => 19-Oxotestosterone. 19-Hydroxytestosterone + [Reduced NADPH---hemoprotein reductase] + Oxygen <=> 19-Oxotestosterone + [Oxidized NADPH---hemoprotein reductase] + 2 H2O (R04761, EC 1.14.14.14). Catalysed by aromatase: 105106135, 116153434, 105086637.
- 19-Oxotestosterone => Estradiol-17beta. 19-Oxotestosterone + Oxygen + [Reduced NADPH---hemoprotein reductase] <=> Estradiol-17beta + Formate + [Oxidized NADPH---hemoprotein reductase] + H2O (R03087, EC 1.14.14.14). Catalysed by aromatase: 105106135, 116153434, 105086637.
- Estradiol-17beta <=> Estrone. Estradiol-17beta + NAD+ <=> Estrone + NADH + H+ (R02352, EC 1.1.1.51, 1.1.1.62). Catalysed by 17beta-estradiol 17-dehydrogenase: HSD17B1; aldo-keto reductase family 1 member C3: 105105880, 105104488, 105104489; 17beta-estradiol 17-dehydrogenase / very-long-chain 3-oxoacyl-CoA reductase: HSD17B12, 105095461; 17beta-estradiol 17-dehydrogenase / 3alpha(17beta)-hydroxysteroid dehydrogenase (NAD+): HSD17B2; 17beta-estradiol 17-dehydrogenase / all-trans-retinol dehydrogenase (NAD+) / 3alpha(17beta)-hydroxysteroid dehydrogenase (NAD+): 105096750; 17beta-estradiol 17-dehydrogenase / 3alpha(17beta)-hydroxysteroid dehydrogenase (NAD+) / 3-oxoacyl-[acyl-carrier protein] reductase alpha subunit: HSD17B8; 17beta-estradiol 17-dehydrogenase / 3beta-hydroxysteroid 3-dehydrogenase: HSD17B7.
- Estrone => 2-Hydroxyestrone. Estrone + H+ + Oxygen + NADH <=> 2-Hydroxyestrone + NAD+ + H2O (R02354, EC 1.14.14.1). Catalysed by cytochrome P450 family 1 subfamily A1: 105087262.
- 2-Hydroxyestrone => 2-Methoxyestrone. 2-Hydroxyestrone + S-Adenosyl-L-methionine <=> 2-Methoxyestrone + S-Adenosyl-L-homocysteine (R04762, EC 2.1.1.6). Catalysed by catechol O-methyltransferase: COMT (105106445), TOMT (105098118).
- 2-Methoxyestrone => 2-Methoxyestrone 3-glucuronide. 2-Methoxyestrone + UDP-glucuronate <=> 2-Methoxyestrone 3-glucuronide + UDP (R04353, EC 2.4.1.17). Catalysed by glucuronosyltransferase: 105090959, 105090960, 105105244, 105101504, 105101503, 116158185, 116158189, 105090961.
- Estrone => 2-Hydroxyestrone. Estrone + H+ + Oxygen + NADPH <=> 2-Hydroxyestrone + NADP+ + H2O (R02355, EC 1.14.14.1). Catalysed by cytochrome P450 family 1 subfamily A1: 105087262.
- Estrone => 16alpha-Hydroxyestrone. Estrone + H+ + Oxygen + NADPH <=> 16alpha-Hydroxyestrone + NADP+ + H2O (R02356, EC 1.14.14.1). Catalysed by cytochrome P450 family 3 subfamily A: 105099350, 105099349.
- Estrone => Estrone glucuronide. Estrone + UDP-glucuronate <=> Estrone glucuronide + UDP (R02358, EC 2.4.1.17). Catalysed by glucuronosyltransferase: 105090959, 105090960, 105105244, 105101504, 105101503, 116158185, 116158189, 105090961.
- Estradiol-17beta <=> Estrone. Estradiol-17beta + NADP+ <=> Estrone + NADPH + H+ (R02353, EC 1.1.1.51, 1.1.1.62). Catalysed by 17beta-estradiol 17-dehydrogenase: HSD17B1; aldo-keto reductase family 1 member C3: 105105880, 105104488, 105104489; 17beta-estradiol 17-dehydrogenase / very-long-chain 3-oxoacyl-CoA reductase: HSD17B12, 105095461; 17beta-estradiol 17-dehydrogenase / 3alpha(17beta)-hydroxysteroid dehydrogenase (NAD+): HSD17B2; 17beta-estradiol 17-dehydrogenase / all-trans-retinol dehydrogenase (NAD+) / 3alpha(17beta)-hydroxysteroid dehydrogenase (NAD+): 105096750; 17beta-estradiol 17-dehydrogenase / 3alpha(17beta)-hydroxysteroid dehydrogenase (NAD+) / 3-oxoacyl-[acyl-carrier protein] reductase alpha subunit: HSD17B8; 17beta-estradiol 17-dehydrogenase / 3beta-hydroxysteroid 3-dehydrogenase: HSD17B7.
- Estradiol-17beta => 2-Hydroxyestradiol. Estradiol-17beta + H+ + Oxygen + NADH <=> 2-Hydroxyestradiol + NAD+ + H2O (R03088, EC 1.14.14.1). Catalysed by cytochrome P450 family 1 subfamily B1: 105103641.
- 2-Hydroxyestradiol => 2-Methoxy-17beta-estradiol. 2-Hydroxyestradiol + S-Adenosyl-L-methionine <=> 2-Methoxy-17beta-estradiol + S-Adenosyl-L-homocysteine (R04764, EC 2.1.1.6). Catalysed by catechol O-methyltransferase: COMT, TOMT.
- 2-Methoxy-17beta-estradiol => 2-Methoxy-estradiol-17beta 3-glucuronide. 2-Methoxy-17beta-estradiol + UDP-glucuronate <=> 2-Methoxy-estradiol-17beta 3-glucuronide + UDP (R04354, EC 2.4.1.17). Catalysed by glucuronosyltransferase: 105090959, 105090960, 105105244, 105101504, 105101503, 116158185, 116158189, 105090961.
- Estradiol-17beta => Estriol. Estradiol-17beta + H+ + Oxygen + NADPH <=> Estriol + NADP+ + H2O (R03089, EC 1.14.14.1). Catalysed by cytochrome P450 family 1 subfamily A1: 105087262.
- Estriol <=> 16alpha-Hydroxyestrone. Estriol + NAD+ <=> 16alpha-Hydroxyestrone + NADH + H+ (R04681, EC 1.1.1.62). Catalysed by 17beta-estradiol 17-dehydrogenase: HSD17B1; 17beta-estradiol 17-dehydrogenase / very-long-chain 3-oxoacyl-CoA reductase: HSD17B12, 105095461; 17beta-estradiol 17-dehydrogenase / 3alpha(17beta)-hydroxysteroid dehydrogenase (NAD+): HSD17B2; 17beta-estradiol 17-dehydrogenase / all-trans-retinol dehydrogenase (NAD+) / 3alpha(17beta)-hydroxysteroid dehydrogenase (NAD+): 105096750; 17beta-estradiol 17-dehydrogenase / 3alpha(17beta)-hydroxysteroid dehydrogenase (NAD+) / 3-oxoacyl-[acyl-carrier protein] reductase alpha subunit: HSD17B8; 17beta-estradiol 17-dehydrogenase / 3beta-hydroxysteroid 3-dehydrogenase: HSD17B7.
- Estriol <=> 16alpha-Hydroxyestrone. Estriol + NADP+ <=> 16alpha-Hydroxyestrone + NADPH + H+ (R04682, EC 1.1.1.62). Catalysed by 17beta-estradiol 17-dehydrogenase: HSD17B1; 17beta-estradiol 17-dehydrogenase / very-long-chain 3-oxoacyl-CoA reductase: HSD17B12, 105095461; 17beta-estradiol 17-dehydrogenase / 3alpha(17beta)-hydroxysteroid dehydrogenase (NAD+): HSD17B2; 17beta-estradiol 17-dehydrogenase / all-trans-retinol dehydrogenase (NAD+) / 3alpha(17beta)-hydroxysteroid dehydrogenase (NAD+): 105096750; 17beta-estradiol 17-dehydrogenase / 3alpha(17beta)-hydroxysteroid dehydrogenase (NAD+) / 3-oxoacyl-[acyl-carrier protein] reductase alpha subunit: HSD17B8; 17beta-estradiol 17-dehydrogenase / 3beta-hydroxysteroid 3-dehydrogenase: HSD17B7.
- Estriol => 16-Glucuronide-estriol. UDP-glucuronate + Estriol <=> UDP + 16-Glucuronide-estriol (R04683, EC 2.4.1.17). Catalysed by glucuronosyltransferase: 105090959, 105090960, 105105244, 105101504, 105101503, 116158185, 116158189, 105090961.
- Estradiol-17beta => 2-Hydroxyestradiol. Estradiol-17beta + H+ + Oxygen + NADPH <=> 2-Hydroxyestradiol + NADP+ + H2O (R03090, EC 1.14.14.1). Catalysed by cytochrome P450 family 1 subfamily B1: 105103641.
- Estradiol-17beta => Estradiol-17beta 3-glucuronide. Estradiol-17beta + UDP-glucuronate <=> Estradiol-17beta 3-glucuronide + UDP (R03091, EC 2.4.1.17). Catalysed by glucuronosyltransferase: 105090959, 105090960, 105105244, 105101504, 105101503, 116158185, 116158189, 105090961.
- Testosterone => Testosterone glucuronide. Testosterone + UDP-glucuronate <=> Testosterone glucuronide + UDP (R02502, EC 2.4.1.17). Catalysed by glucuronosyltransferase: 105090959, 105090960, 105105244, 105101504, 105101503, 116158185, 116158189, 105090961.
- Dehydroepiandrosterone => Androstenediol. Androstenediol + NADP+ <=> Dehydroepiandrosterone + NADPH + H+ (R03407, EC 1.1.1.51). Catalysed by aldo-keto reductase family 1 member C3: 105105880, 105104488, 105104489.
- Dehydroepiandrosterone <=> 16alpha-Hydroxydehydroepiandrosterone. Dehydroepiandrosterone + H+ + Oxygen + NADPH <=> 16alpha-Hydroxydehydroepiandrosterone + NADP+ + H2O (R03408, EC 1.14.14.1, 1.14.14.-). Catalysed by cytochrome P450 family 1 subfamily A1: 105087262; cytochrome P450 family 1 subfamily A2: 105087261; cytochrome P450 family 2 subfamily B: 105093362, 105093363; cytochrome P450 family 2 subfamily C: 105084254, 105084313, 105084253, 105084249, 105084251; cytochrome P450 family 2 subfamily D: 105091879; cytochrome P450 family 2 subfamily E1: 105096474; cytochrome P450 family 3 subfamily A: 105099350, 105099349.
- 16alpha-Hydroxydehydroepiandrosterone => 16alpha-Hydroxyandrost-4-ene-3,17-dione. 16alpha-Hydroxyandrost-4-ene-3,17-dione + H+ + NADH <=> 16alpha-Hydroxydehydroepiandrosterone + NAD+ (R04678, EC 1.1.1.145, 5.3.3.1). Catalysed by 3beta-hydroxy-Delta5-steroid dehydrogenase / steroid Delta-isomerase: 105089475.
- Dehydroepiandrosterone => 7alpha-Hydroxydehydroepiandrosterone. Dehydroepiandrosterone + Oxygen + [Reduced NADPH---hemoprotein reductase] <=> 7alpha-Hydroxydehydroepiandrosterone + [Oxidized NADPH---hemoprotein reductase] + H2O (R08961, EC 1.14.14.23). Catalysed by cholesterol 7alpha-monooxygenase: 105093285.
- Aldosterone => 11beta,21-Dihydroxy-3,20-oxo-5beta-pregnan-18-al. 11beta,21-Dihydroxy-3,20-oxo-5beta-pregnan-18-al + NADP+ <=> Aldosterone + NADPH + H+ (R03713, EC 1.3.1.3). Catalysed by 3-oxo-5-beta-steroid 4-dehydrogenase: AKR1D1.
- Cortisone => 17alpha,21-Dihydroxy-5beta-pregnane-3,11,20-trione. 17alpha,21-Dihydroxy-5beta-pregnane-3,11,20-trione + NADP+ <=> Cortisone + NADPH + H+ (R02893, EC 1.3.1.3). Catalysed by 3-oxo-5-beta-steroid 4-dehydrogenase: AKR1D1.
- Estrone 3-sulfate => Estrone. 3'-Phosphoadenylyl sulfate + Estrone <=> Adenosine 3',5'-bisphosphate + Estrone 3-sulfate (R02350, EC 2.8.2.4). Catalysed by estrone sulfotransferase: 105090956.
- Tetrahydrocorticosterone => 3alpha,21-Dihydroxy-5beta-pregnane-11,20-dione. Tetrahydrocorticosterone + NADP+ <=> 3alpha,21-Dihydroxy-5beta-pregnane-11,20-dione + NADPH + H+ (R04840, EC 1.1.1.146). Catalysed by corticosteroid 11-beta-dehydrogenase isozyme 1: HSD11B1, HSD11B1L.

[Other genes on the map]
- DHRS11 (105097850): dehydrogenase/reductase SDR family member 11 [K22970; EC 1.1.1.62, 1.1.1.270]

[Compounds on the reference map, across all species]
Cholesterol; Androstenedione; Progesterone; Estrone; Androsterone; Testosterone; 5alpha-Androstane-3,17-dione; Cortisol; Cortisone; Estradiol-17beta; 18-Hydroxycorticosterone; 17alpha-Hydroxyprogesterone; Dehydroepiandrosterone; Aldosterone; Pregnenolone; Corticosterone; 4-Methylpentanal; Estradiol-17alpha; Estrone 3-sulfate; 11-Deoxycorticosterone; 5alpha-Pregnane-3,20-dione; 11alpha-Hydroxyprogesterone; 5beta-Androstane-3,17-dione; Androstan-3alpha,17beta-diol; Dihydrotestosterone; 6beta-Hydroxy-17beta-estradiol; 20alpha-Hydroxy-4-pregnen-3-one; Androstenediol; Etiocholanolone; 17alpha,20alpha-Dihydroxypregn-4-en-3-one; Dehydroepiandrosterone sulfate; Testololactone; 17alpha-Hydroxypregnenolone; 16alpha-Hydroxydehydroepiandrosterone; 16alpha-Hydroxyandrost-4-ene-3,17-dione; Estriol; 11beta-Hydroxyandrost-4-ene-3,17-dione; Adrenosterone; 19-Hydroxyandrost-4-ene-3,17-dione; 7alpha-Hydroxytestosterone; 5beta-Dihydrotestosterone; 19-Hydroxytestosterone; 19-Oxotestosterone; 7alpha-Hydroxyandrost-4-ene-3,17-dione; 19-Oxoandrost-4-ene-3,17-dione; 2-Hydroxyestrone; 2-Methoxyestrone; 16alpha-Hydroxyestrone; 2-Hydroxyestradiol; 2-Methoxy-17beta-estradiol; 17alpha,21-Dihydroxy-5beta-pregnane-3,11,20-trione; Tetrahydrocortisone; Dihydrocortisol; Urocortisol; 11beta,21-Dihydroxy-3,20-oxo-5beta-pregnan-18-al; 3alpha,11beta,21-Trihydroxy-20-oxo-5beta-pregnan-18-al; 11beta,21-Dihydroxy-5beta-pregnane-3,20-dione; Tetrahydrocorticosterone; 21-Hydroxy-5beta-pregnane-3,11,20-trione; 3alpha,21-Dihydroxy-5beta-pregnane-11,20-dione; 5beta-Pregnane-3,20-dione; Pregnanolone; Cortolone; Cortol; 3alpha,20alpha,21-Trihydroxy-5beta-pregnan-11-one; Pregnanediol; 21-Hydroxypregnenolone; 17alpha,21-Dihydroxypregnenolone; 11-Deoxycortisol; 11beta,17alpha,21-Trihydroxypregnenolone; 11-Dehydrocorticosterone; 21-Deoxycortisol; 11beta-Hydroxyprogesterone; 17alpha,20alpha-Dihydroxycholesterol; 20alpha-Hydroxycholesterol; 20alpha,22beta-Dihydroxycholesterol; 22(R)-Hydroxycholesterol; Estradiol-17beta 3-glucuronide; 16-Glucuronide-estriol; Estradiol-17beta 3-sulfate; 2-Methoxyestrone 3-sulfate; 2-Methoxyestradiol-17beta 3-sulfate; 2-Methoxy-estradiol-17beta 3-glucuronide; 2-Methoxyestrone 3-glucuronide; Estrone glucuronide; Testosterone glucuronide; Androsterone glucuronide; Etiocholan-3alpha-ol-17-one 3-glucuronide; Allopregnanolone; Allotetrahydrodeoxycorticosterone; 7alpha-Hydroxypregnenolone; Aldosterone hemiacetal; 5alpha-Dihydrodeoxycorticosterone; 5alpha-Pregnan-20alpha-ol-3-one; 5alpha-Pregnane-3alpha,20alpha-diol; Cholesterol sulfate; 3beta-Hydroxypregn-5-en-20-one sulfate; 7alpha-Hydroxydehydroepiandrosterone; 11beta,17beta-Dihydroxy-4-androsten-3-one; 5alpha-Pregnan-17alpha-ol-3,20-dione; 5alpha-Pregnane-3alpha,17alpha-diol-20-one

The pathway described above: Steroid hormone biosynthesis - Camelus dromedarius (Arabian camel)
KEGG pathway cdk00140
Class: Metabolism > Lipid metabolism

Steroid hormones derived from cholesterol are a class of biologically active compounds in vertebrates. The cholesterol side-chain cleavage enzyme CYP11A1 catalyzes conversion of cholesterol, a C27 compound, to the first C21 steroid, pregnenolone, which is converted by a bifunctional enzyme complex to the gestagen hormone, progesterone. Pregnenolone and progesterone are the starting materials for the three groups of steroids: C21 steroids of glucocorticoids and mineralocorticoids, C19 steroids of androgens, and C18 steroids of estrogens. (i) Progesterone is converted by hydroxylations at carbons 21 and 11 to corticosterone, which is further modified by hydroxylation and oxydoreduction at carbon 18 to yield aldosterone, a mineralcorticoid. Cortisol, the main glucocorticoid, is formed from 17alpha-hydroxyprogesterone with 11-deoxycortisol as an intermediate. (ii) Male hormone testosterone is formed from pregnenolone by two pathways, delta5 pathway via dehydroepiandrosterone and delta4 pathway via androstenedione. The enzyme CYP17A1 is responsible for the 17,20 lyase and 17alpha-hydroxylase activities in respective pathways. (iii) Female hormones estrone and estradiol are formed from testosterone and 4-androstene-3,17-dione by oxidative removal of the C19 methyl group and subsequent aromatization of ring A. In addition to these three groups, recent studies show that there is another group, termed neurosteroids, synthesized in the brain rather than the peripheral endocrine gland.

[Modules complete in this genome]
- Steroid hormone biosynthesis, cholesterol => pregnenolone => progesterone (M00107)
- C21-Steroid hormone biosynthesis, progesterone => cortisol/cortisone (M00109)
- C19/C18-Steroid hormone biosynthesis, pregnenolone => androstenedione => estrone (M00110)
- C19-Steroid hormone biosynthesis (androgen backdoor pathway), pregnenolone => androsterone => dihydrotestosterone (M00977)
- C19-Steroid hormone biosynthesis, pregnenolone => testosterone => dihydrotestosterone (M00976)

[Related pathways]
- Steroid biosynthesis
